AMP biosynthesis via salvage pathway in Sphingomonas aerolata

Class: Purine metabolism. Proteins placed by automatic annotation (unreviewed entries).

Sub-pathway: AMP from ADP
Step 1 of 1: adenylate kinase (EC 2.7.4.3). Genes: adk (C8J24_0162, A0A2T4YSJ7)
  AMP + ATP = 2 ADP [RHEA:12973]
